AGORA2 Enterococcus gallinarum ERR2221347: Terpenoid backbone biosynthesis
Organism: Enterococcus gallinarum ERR2221347
11 reactions and 5 genes.

reaction | equation | compartment | EC | gene rule | PMID
1-deoxy-D-xylulose 5-phosphate synthase | Glyceraldehyde 3-phosphate + H+ + Pyruvate -> CO2 + 1-deoxy-D-xylulose 5-phosphate | cytosol | 4.1.3.37 | ERR2221347.contigs.RAST.CDS.1749 | -
1-deoxy-D-xylulose reductoisomerase | 1-deoxy-D-xylulose 5-phosphate + H+ + NADPH -> 2-C-methyl-D-erythritol 4-phosphate + NADP+ | cytosol | 1.1.1.267 | - | -
2-C-methyl-D-erythritol 4-phosphate cytidylyltransferase | 2-C-methyl-D-erythritol 4-phosphate + CTP + H+ -> 4-(cytidine 5-diphospho)-2-C-methyl-D-erythritol + Diphosphate | cytosol | 2.7.7.60 | - | -
4-(cytidine 5-diphospho)-2-C-methyl-D-erythritol kinase | 4-(cytidine 5-diphospho)-2-C-methyl-D-erythritol + ATP -> 2-phospho-4-(cytidine 5-diphospho)-2-C-methyl-D-erythritol + ADP + H+ | cytosol | 2.7.1.148 | ERR2221347.contigs.RAST.CDS.554 | -
2-C-methyl-D-erythritol 2,4-cyclodiphosphate synthase | 2-phospho-4-(cytidine 5-diphospho)-2-C-methyl-D-erythritol -> 2-C-methyl-D-erythritol 2,4-cyclodiphosphate + CMP | cytosol | 4.6.1.12 | - | -
2C-methyl-D-erythritol 2,4 cyclodiphosphate dehydratase | 2-C-methyl-D-erythritol 2,4-cyclodiphosphate + NADH -> 1-hydroxy-2-methyl-2-(E)-butenyl 4-diphosphate + H2O + NAD+ | cytosol | 1.17.7.1 | - | -
1-hydroxy-2-methyl-2-(E)-butenyl 4-diphosphate reductase (dmpp) | 1-hydroxy-2-methyl-2-(E)-butenyl 4-diphosphate + H+ + NADH -> Dimethylallyl diphosphate + H2O + NAD+ | cytosol | 1.17.1.2 | - | -
geranylgeranyltranstransferase | 2-trans,6-trans,10-trans-geranylgeranyl diphosphate(3-) + Isopentenyl diphosphate -> all-trans-Pentaprenyl diphosphate + Diphosphate | cytosol | 2.5.1.81 | (ERR2221347.contigs.RAST.CDS.337 or ERR2221347.contigs.RAST.CDS.581) or ERR2221347.contigs.RAST.CDS.582 | -
trans-pentaprenyltranstransferase | Isopentenyl diphosphate + all-trans-Pentaprenyl diphosphate -> all-trans-Hexaprenyl diphosphate + Diphosphate | cytosol | 2.5.1.90 | (ERR2221347.contigs.RAST.CDS.337 or ERR2221347.contigs.RAST.CDS.581) or ERR2221347.contigs.RAST.CDS.582 | -
trans-hexaprenyltranstransferase | all-trans-Hexaprenyl diphosphate + Isopentenyl diphosphate -> all-trans-Heptaprenyl diphosphate + Diphosphate | cytosol | 2.5.1.30 | ERR2221347.contigs.RAST.CDS.582 and (ERR2221347.contigs.RAST.CDS.337 or ERR2221347.contigs.RAST.CDS.581) | -
all-trans-Heptaprenyltransferase | all-trans-Heptaprenyl diphosphate + Isopentenyl diphosphate -> all-trans-Octaprenyl diphosphate + Diphosphate | cytosol | 2.5.1.90 | - | -